Monobactam biosynthesis - Streptomyces chengbuensis
KEGG pathway sche00261
Organism: Streptomyces chengbuensis (Prokaryotes > Bacteria > Actinomycetota > Streptomyces)
The steps and any description are KEGG's general ones. This genome's genes are matched to them by orthology.
Class: Metabolism > Biosynthesis of other secondary metabolites

Reactions
  L-Aspartate => 4-Phospho-L-aspartate. ATP + L-Aspartate <=> ADP + 4-Phospho-L-aspartate (R00480, EC 2.7.2.4). Catalysed by aspartate kinase: QRN89_18955.
  Sulfate => Adenylyl sulfate. ATP + Sulfate <=> Diphosphate + Adenylyl sulfate (R00529, EC 2.7.7.4). Catalysed by sulfate adenylyltransferase subunit 1: QRN89_27165; sulfate adenylyltransferase subunit 2: cysD (QRN89_27170).
  Pyruvate + L-Aspartate 4-semialdehyde => (2S,4S)-4-Hydroxy-2,3,4,5-tetrahydrodipicolinate. L-Aspartate 4-semialdehyde + Pyruvate <=> (2S,4S)-4-Hydroxy-2,3,4,5-tetrahydrodipicolinate + H2O (R10147, EC 4.3.3.7). Catalysed by 4-hydroxy-tetrahydrodipicolinate synthase: dapA (QRN89_07720), QRN89_23565, dapA (QRN89_25655).
  (2S,4S)-4-Hydroxy-2,3,4,5-tetrahydrodipicolinate => 2,3,4,5-Tetrahydrodipicolinate. 2,3,4,5-Tetrahydrodipicolinate + NAD+ + H2O <=> (2S,4S)-4-Hydroxy-2,3,4,5-tetrahydrodipicolinate + NADH + H+ (R04198, EC 1.17.1.8). Catalysed by 4-hydroxy-tetrahydrodipicolinate reductase: dapB (QRN89_25630).
  (2S,4S)-4-Hydroxy-2,3,4,5-tetrahydrodipicolinate => 2,3,4,5-Tetrahydrodipicolinate. 2,3,4,5-Tetrahydrodipicolinate + NADP+ + H2O <=> (2S,4S)-4-Hydroxy-2,3,4,5-tetrahydrodipicolinate + NADPH + H+ (R04199, EC 1.17.1.8). Catalysed by 4-hydroxy-tetrahydrodipicolinate reductase: dapB.

Other genes on the map
  QRN89_11880: aspartate-semialdehyde dehydrogenase [K00133; EC 1.2.1.11]
  QRN89_18960: aspartate-semialdehyde dehydrogenase [K00133; EC 1.2.1.11]
